Organism: Erigeron canadensis
Source: MapMan bin assignment (PLAZA 5.0)

Mannan O-acetyltransferase (1):
ECA246G2692

Endo-beta-1,4-mannanase (7):
ECA232G3247, ECA248G1755, ECA248G0171, ECA248G0267, ECA248G0360, ECA238G1320, ECA248G1748

MapMan bin: Cell wall organisation > hemicellulose > heteromannan > modification and degradation
Identifier: 21.2.3.2
Parent bin: Cell wall organisation > hemicellulose > heteromannan
Child terms with annotated genes: Cell wall organisation > hemicellulose > heteromannan > modification and degradation > mannan O-acetyltransferase (MOAT) (1); Cell wall organisation > hemicellulose > heteromannan > modification and degradation > endo-beta-1,4-mannanase (7)
